Organism: Phyllostomus discolor. Proteins placed by automatic annotation (unreviewed entries).

Sub-pathway: nicotinamide D-ribonucleotide from 5-phospho-alpha-D-ribose 1-diphosphate and nicotinamide
Step 1 of 1: nicotinamide phosphoribosyltransferase (EC 2.4.2.12). Genes: NAMPT (A0A6J2MN42)
  beta-nicotinamide D-ribonucleotide + diphosphate = 5-phospho-alpha-D-ribose 1-diphosphate + nicotinamide + H(+) [RHEA:16149]

Sub-pathway: nicotinate D-ribonucleotide from nicotinate
Step 1 of 1: nicotinate phosphoribosyltransferase (EC 6.3.4.21). Genes: NAPRT (A0A6J2NCK9)
  5-phospho-alpha-D-ribose 1-diphosphate + nicotinate + ATP + H2O = nicotinate beta-D-ribonucleotide + ADP + phosphate + diphosphate [RHEA:36163]

Sub-pathway: quinolinate from L-kynurenine
Step 1 of 3: kynurenine 3-monooxygenase (EC 1.14.13.9). Genes: KMO (A0A6J2N3Z7)
  L-kynurenine + NADPH + O2 + H(+) = 3-hydroxy-L-kynurenine + NADP(+) + H2O [RHEA:20545]
Step 2 of 3: kynureninase (EC 3.7.1.3). Genes: KYNU (A0A6J2LDP4)
  L-kynurenine + H2O = anthranilate + L-alanine + H(+) [RHEA:16813]
  3-hydroxy-L-kynurenine + H2O = 3-hydroxyanthranilate + L-alanine + H(+) [RHEA:25143]
Step 3 of 3: 3-hydroxyanthranilate 3,4-dioxygenase (EC 1.13.11.6). Genes: HAAO (A0A6J2LXU7)
  3-hydroxyanthranilate + O2 = (2Z,4Z)-2-amino-3-carboxymuconate 6-semialdehyde [RHEA:17953]

Sub-pathway: nicotinate D-ribonucleotide from quinolinate
Step 1 of 1: nicotinate-nucleotide diphosphorylase (carboxylating) (EC 2.4.2.19). Genes: QPRT (A0A6J2MP72)
  nicotinate beta-D-ribonucleotide + CO2 + diphosphate = quinolinate + 5-phospho-alpha-D-ribose 1-diphosphate + 2 H(+) [RHEA:12733]

Sub-pathway: deamido-NAD(+) from nicotinate D-ribonucleotide
Step 1 of 1: nicotinate-nucleotide adenylyltransferase (EC 2.7.7.18); nicotinamide-nucleotide adenylyltransferase (EC 2.7.7.1). Genes: NMNAT1 (A0A6J2LPX2), NMNAT3 (A0A6J2M408), NMNAT2 (A0A6J2N998)
  nicotinate beta-D-ribonucleotide + ATP + H(+) = deamido-NAD(+) + diphosphate [RHEA:22860]
  beta-nicotinamide D-ribonucleotide + ATP + H(+) = diphosphate + NAD(+) [RHEA:21360]

Sub-pathway: NAD(+) from deamido-NAD(+) (L-Gln route)
Step 1 of 1: NAD(+) synthase (glutamine-hydrolyzing) (EC 6.3.5.1). Genes: NADSYN1 (A0A6J2L261)
  deamido-NAD(+) + L-glutamine + ATP + H2O = L-glutamate + AMP + diphosphate + NAD(+) + H(+) [RHEA:24384]

Not placed at a step:
Other members. Genes: QPRT (A0A7E6DDS0)

Pathway: NAD(+) biosynthesis (cofactor biosynthesis) in Phyllostomus discolor.
